Pentose and glucuronate interconversion in Cognatishimia activa

Class: Carbohydrate metabolism. Proteins placed by automatic annotation (unreviewed entries).

Member: glucuronate isomerase (EC 5.3.1.12). Genes: uxaC (TA5114_03321, A0A0P1IVA2)
  D-glucuronate = D-fructuronate [RHEA:13049]
  aldehydo-D-galacturonate = keto-D-tagaturonate [RHEA:27702]
Member: mannonate dehydratase (EC 4.2.1.8). Genes: uxuA_1 (TA5114_01023, A0A0P1IP07), uxuA_2 (TA5114_03319, A0A0P1IV18)
  D-mannonate = 2-dehydro-3-deoxy-D-gluconate + H2O [RHEA:20097]
